Methionine biosynthesis in Halosolutus gelatinilyticus SQT-29-1

Genome GCF_023028105.1 (Euryarchaeota); 6 of 10 orthologous groups present.

- ThrA, Homoserine dehydrogenase (COG0460; EC 1.1.1.3): MUH00_RS04145 (WP_247002504.1, 315 aa)
- MetC, Cystathionine gamma-synthase (COG0626; EC 2.5.1.48): MUH00_RS01580 (WP_247002001.1, 394 aa)
- MET2, Homoserine O-acetyltransferase (COG2021; EC 2.3.1.31): MUH00_RS07025 (WP_247003379.1, 415 aa)
- MET17, O-acetylhomoserine sulfhydrylase (COG2873; EC 2.5.1.49): MUH00_RS07020 (WP_247003377.1, 441 aa)
- MetE, Methionine synthase II (cobalamin-independent) (COG0620; EC 2.1.1.14): MUH00_RS01635 (WP_247002023.1, 335 aa), MUH00_RS01640 (WP_247002025.1, 358 aa)
- MetK2, Archaeal S-adenosylmethionine synthetase (COG1812; EC 2.5.1.6): MUH00_RS16105 (WP_247000311.1, 401 aa)
Not found in this genome: MetA (COG1897), MetH1 (COG0646), MetH2 (COG1410), MetK (COG0192)
